One subsystem of Path2Models BMID000000142356, a genome-scale metabolic model of Streptomyces hygroscopicus subsp. jinggangensis (strain 5008): 22 reactions and 37 genes.
The model assigns no subsystems; reactions are grouped by the KEGG pathway of their KEGG reaction, so a group may be only a fragment of its pathway. Arrows are two-way because the pipeline did not curate directions.

- D-fructofuranose 1,6-bisphosphate(4-) ⇌ D-glyceraldehyde 3-phosphate + glycerone phosphate in the intracellular. D-fructose-1,6-bisphosphate D-glyceraldehyde-3-phosphate-lyase (glycerone-phosphate-forming) (EC 4.1.2.13), encoded by SHJG_2507 or SHJG_5386.
- pyruvate + D-glyceraldehyde 3-phosphate ⇌ 2-dehydro-3-deoxy-6-phosphonato-D-gluconate(3-) in the intracellular. 2-dehydro-3-deoxy-D-gluconate-6-phosphate D-glyceraldehyde-3-phosphate-lyase (EC 4.1.2.-, 4.1.2.14), encoded by SHJG_0241 or SHJG_3788 or SHJG_8431.
- H(+) + 2-dehydro-3-deoxy-6-phosphonato-D-gluconate(3-) + ADP ⇌ ATP + 2-dehydro-3-deoxy-D-gluconate in the intracellular. ATP:2-dehydro-3-deoxy-D-gluconate 6-phosphotransferase (EC 2.7.1.45), encoded by SHJG_0239 or SHJG_6093 or SHJG_8433.
- D-glyceraldehyde 3-phosphate + acetaldehyde ⇌ 2-deoxy-D-ribofuranose 5-phosphate(2-) in the intracellular. 2-deoxy-D-ribose-5-phosphate acetaldehyde-lyase (D-glyceraldehyde-3-phosphate-forming) (EC 4.1.2.4), encoded by SHJG_6027.
- H(+) + 2-deoxy-D-ribofuranose 5-phosphate(2-) + ADP ⇌ ATP + Deoxyribose in the intracellular. R02750 (EC 2.7.1.15), encoded by SHJG_3508 or SHJG_4249.
- sedoheptulose 7-phosphate(2-) + D-glyceraldehyde 3-phosphate ⇌ D-xylulose 5-phosphate(2-) + D-ribose 5-phosphate in the intracellular. Sedoheptulose-7-phosphate:D-glyceraldehyde-3-phosphate glycolaldehyde transferase (EC 2.2.1.1), encoded by SHJG_3383 or SHJG_7455 or SHJG_7577 or SHJG_7681 or SHJG_7682.
- H(+) + AMP + 5-phosphoribosyl diphosphate ⇌ ATP + D-ribose 5-phosphate in the intracellular. ATP:D-ribose-5-phosphate diphosphotransferase (EC 2.7.6.1), encoded by SHJG_4595.
- H(+) + ADP + D-ribose 5-phosphate ⇌ ATP + beta-D-ribose in the intracellular. ATP:D-ribose 5-phosphotransferase (EC 2.7.1.15), encoded by SHJG_3508 or SHJG_4249.
- D-ribulose 5-phosphate(2-) ⇌ D-ribose 5-phosphate in the intracellular. D-ribose-5-phosphate aldose-ketose-isomerase (EC 5.3.1.20, 5.3.1.6), encoded by SHJG_2244 or SHJG_4121.
- alpha-D-ribose 1-phosphate(2-) ⇌ D-ribose 5-phosphate in the intracellular. D-Ribose 1,5-phosphomutase (EC 5.4.2.2, 5.4.2.7), encoded by SHJG_1995.
- D-xylulose 5-phosphate(2-) ⇌ D-ribulose 5-phosphate(2-) in the intracellular. D-Ribulose-5-phosphate 3-epimerase (EC 5.1.3.1), encoded by SHJG_2896.
- CO(2) + D-ribulose 5-phosphate(2-) + NADPH ⇌ 6-phosphonatooxy-D-gluconate + NADP(+) in the intracellular. 6-phospho-D-gluconate:NADP+ 2-oxidoreductase (decarboxylating) (EC 1.1.1.-, 1.1.1.44), encoded by SHJG_5193 or SHJG_7572 or SHJG_7834.
- H2O + 6-O-phosphono-D-glucono-1,5-lactone ⇌ H(+) + 6-phosphonatooxy-D-gluconate in the intracellular. 6-Phospho-D-glucono-1,5-lactone lactonohydrolase (EC 3.1.1.31), encoded by SHJG_3387.
- H(+) + 6-phosphonatooxy-D-gluconate + ADP ⇌ ATP + D-gluconate in the intracellular. ATP:D-Gluconate 6-phosphotransferase (EC 2.7.1.12), encoded by SHJG_3123.
- H(+) + 6-O-phosphono-D-glucono-1,5-lactone + NADPH ⇌ NADP(+) + beta-D-glucose 6-phosphate(2-) in the intracellular. D-glucose-6-phosphate:NADP+ 1-oxidoreductase (EC 1.1.1.49), encoded by SHJG_2470 or SHJG_3385 or SHJG_7575.
- alpha-D-glucose 6-phosphate(2-) ⇌ beta-D-glucose 6-phosphate(2-) in the intracellular. alpha-D-Glucose 6-phosphate ketol-isomerase (EC 5.1.3.15, 5.3.1.9), encoded by SHJG_3397 or SHJG_7573.
- D-xylulose 5-phosphate(2-) + D-erythrose 4-phosphate(2-) ⇌ D-glyceraldehyde 3-phosphate + beta-D-fructofuranose 6-phosphate(2-) in the intracellular. D-Fructose 6-phosphate:D-glyceraldehyde-3-phosphate glycolaldehyde transferase (EC 2.2.1.1), encoded by SHJG_3383 or SHJG_7455 or SHJG_7577 or SHJG_7681 or SHJG_7682.
- D-erythrose 4-phosphate(2-) + beta-D-fructofuranose 6-phosphate(2-) ⇌ sedoheptulose 7-phosphate(2-) + D-glyceraldehyde 3-phosphate in the intracellular. sedoheptulose-7-phosphate:D-glyceraldehyde-3-phosphate glyceronetransferase (EC 2.2.1.2), encoded by SHJG_3384 or SHJG_7576.
- H(+) + D-fructofuranose 1,6-bisphosphate(4-) + ADP ⇌ ATP + beta-D-fructofuranose 6-phosphate(2-) in the intracellular. ATP:D-fructose-6-phosphate 1-phosphotransferase (EC 2.7.1.11), encoded by SHJG_2653 or SHJG_3602 or SHJG_6502 or SHJG_6144.
- H2O + D-fructofuranose 1,6-bisphosphate(4-) ⇌ beta-D-fructofuranose 6-phosphate(2-) + phosphate in the intracellular. D-Fructose-1,6-bisphosphate 1-phosphohydrolase (EC 3.1.3.11), encoded by SHJG_6144 or SHJG_2653 or SHJG_3602 or SHJG_6502.
- beta-D-fructofuranose 6-phosphate(2-) ⇌ alpha-D-glucose 6-phosphate(2-) in the intracellular. alpha-D-Glucose 6-phosphate ketol-isomerase (EC 5.3.1.9), encoded by SHJG_3397 or SHJG_7573.
- H(+) + AMP + D-fructofuranose 1,6-bisphosphate(4-) ⇌ ADP + beta-D-fructofuranose 6-phosphate(2-) in the intracellular. ADP:D-fructose-6-phosphate 1-phosphotransferase (EC 2.7.1.146), encoded by SHJG_2653 or SHJG_3602 or SHJG_6144 or SHJG_6502.

Subsystem: Pentose phosphate pathway